Lipopolysaccharide biosynthesis in Marinobacterium lutimaris

Class: Bacterial outer membrane biogenesis. Proteins placed by automatic annotation (unreviewed entries).

Member: 3-deoxy-8-phosphooctulonate synthase (EC 2.5.1.55). Genes: kdsA (SAMN05444390_103255, A0A1H6C7Q3)
  D-arabinose 5-phosphate + phosphoenolpyruvate + H2O = 3-deoxy-alpha-D-manno-2-octulosonate-8-phosphate + phosphate [RHEA:14053]
Member: Kdo2-lipid IVA acyltransferase (EC 2.3.1.241). Genes: lpxL (SAMN05444390_105376, A0A1H6DCN0)
  an alpha-Kdo-(2->4)-alpha-Kdo-(2->6)-lipid IVA + a fatty acyl-[ACP] = an alpha-Kdo-(2->4)-alpha-Kdo-(2->6)-(acyl)-lipid IVA + holo-[ACP] [RHEA:69396]
